Degradation of flavonoids - Stenotrophomonas aracearum
KEGG pathway sarc00946
Organism: Stenotrophomonas aracearum (Prokaryotes > Bacteria > other Gammaproteobacteria > Stenotrophomonas)
The steps and any description are KEGG's general ones. This genome's genes are matched to them by orthology.
Only part of this genome's gene assignments is listed here.
Class: Metabolism > Biosynthesis of other secondary metabolites

Reactions:
  Daidzin => Daidzein. Daidzin + H2O <=> Daidzein + beta-D-Glucose (R13051, EC 3.2.1.21). Catalysed by beta-glucosidase: PDM28_10025, PDM28_17280.
  Genistin => Genistein. Genistin + H2O <=> Genistein + beta-D-Glucose (R13052, EC 3.2.1.21). Catalysed by beta-glucosidase: PDM28_10025, PDM28_17280.
  Isoquercitrin => Quercetin. Isoquercitrin + H2O <=> Quercetin + beta-D-Glucose (R13065, EC 3.2.1.21). Catalysed by beta-glucosidase: PDM28_10025, PDM28_17280.
  Naringenin 7-O-beta-D-glucoside => Naringenin. Naringenin 7-O-beta-D-glucoside + H2O <=> Naringenin + beta-D-Glucose (R13081, EC 3.2.1.21). Catalysed by beta-glucosidase: PDM28_10025, PDM28_17280.
